Glutamine biosynthesis in Aggregatimonas sangjinii F202Z8

Genome GCF_005943945.1 (Bacteroidota); 6 of 6 orthologous groups present.

- GdhA, Glutamate dehydrogenase (COG0334; EC 1.4.1.2;EC 1.4.1.4): FGM00_RS01750 (WP_138851256.1, 410 aa), FGM00_RS19075 (WP_138854451.1, 447 aa)
- GlnA, Glutamine synthetase (COG0174; EC 6.3.1.2): FGM00_RS12360 (WP_138853208.1, 338 aa)
- GltB1, Glutamate synthase domain 1 (COG0067; EC 1.4.1.13): FGM00_RS01740 (WP_138851254.1, 1502 aa)
- GltB2, Glutamate synthase domain 2 (COG0069; EC 1.4.1.13): FGM00_RS01740 (WP_138851254.1, 1502 aa), FGM00_RS07905 (WP_138852374.1, 523 aa)
- GltB3, Glutamate synthase domain 3 (COG0070; EC 1.4.1.13): FGM00_RS01740 (WP_138851254.1, 1502 aa)
- GltD, NADPH-dependent glutamate synthase small chain (COG0493; EC 1.4.1.13): FGM00_RS01735 (WP_138851253.1, 488 aa)
